GDP-L-fucose biosynthesis via de novo pathway in Sulfuriferula multivorans

Class: Nucleotide-sugar biosynthesis. Proteins placed by automatic annotation (unreviewed entries).

Sub-pathway: GDP-L-fucose from GDP-alpha-D-mannose
Step 2 of 2: GDP-L-fucose synthase (EC 1.1.1.271). Genes: fcl (SFMTTN_0909, A0A401JBN9)
  GDP-beta-L-fucose + NADP(+) = GDP-4-dehydro-alpha-D-rhamnose + NADPH + H(+) [RHEA:18885]
